One subsystem of EMBL GEMs Lawsonella clevelandensis X1036, a genome-scale metabolic model of Lawsonella clevelandensis X1036: 13 reactions and 8 genes.
The model file names no subsystems; reactions are grouped by the subsystem or pathway that their identifiers have in BiGG, VMH, KEGG or MetaCyc, so a group may be only a fragment of its pathway.

1. Alkaline phosphatase  Dihydroneopterin, EC 3.1.3.1
   2-Amino-4-hydroxy-6-(erythro-1,2,3-trihydroxypropyl)dihydropteridine triphosphate + 3 H2O -> Dihydroneopterin + 2 H+ + 3 Phosphate  (cytosol)
   Genes: IY73_RS02915 [WP_053961763_1] or WP_053961764.1

2. Glycolaldehyde dehydrogenase, EC 1.2.1.21
   Glycolaldehyde + H2O + NAD+ -> Glycolate + 2 H+ + NADH  (cytosol)

3. 2-amino-4-hydroxy-6-hydroxymethyldihydropteridine diphosphokinase
   ATP + 2 Amino 4 hydroxy 6 hydroxymethyl 7 8 dihydropteridine -> AMP + H+ + 2 Amino 4 hydroxy 6 hydroxymethyl 7 8 dihydropteridine diphosphate  (cytosol)
   Genes: folK [WP_053979054_1]

4. Dihydropteroate synthase, EC 2.5.1.15
   4-Aminobenzoate + 2 Amino 4 hydroxy 6 hydroxymethyl 7 8 dihydropteridine diphosphate -> Dihydropteroate + Diphosphate  (cytosol)
   Genes: WP_082346601.1

5. Methylenetetrahydrofolate dehydrogenase (NADP), EC 1.5.1.5
   5,10-Methylenetetrahydrofolate + NADP+ <-> 5,10-Methenyltetrahydrofolate + NADPH  (cytosol)
   Genes: IY73_RS05920 [WP_053962274_1]

6. Methenyltetrahydrofolate cyclohydrolase, EC 3.5.4.9
   H2O + 5,10-Methenyltetrahydrofolate <-> 10-Formyltetrahydrofolate + H+  (cytosol)
   Genes: IY73_RS05920 [WP_053962274_1]

7. Formyltetrahydrofolate deformylase, EC 3.5.1.10
   10-Formyltetrahydrofolate + H2O -> Formate + H+ + 5,6,7,8-Tetrahydrofolate  (cytosol)
   Genes: purU [WP_053961802_1]

8. Methylenetetrahydrofolate dehydrogenase  NAD, EC 1.5.1.15
   5,10-Methylenetetrahydrofolate + NAD+ -> 5,10-Methenyltetrahydrofolate + NADH  (cytosol)
   Genes: IY73_RS05920 [WP_053962274_1]

9. 5,10-methylenetetrahydrofolate reductase (NADH), EC 1.5.1.20
   2 H+ + 5,10-Methylenetetrahydrofolate + NADH -> 5-Methyltetrahydrofolate + NAD+  (cytosol)
   Genes: WP_053962510.1

10. 5,10-methylenetetrahydrofolate reductase (NADH), EC 1.5.1.20
   H+ + 5,10-Methylenetetrahydrofolate + NADH -> 5-Methyltetrahydrofolate + NAD+  (cytosol)
   Genes: WP_053962510.1

11. 5 10 methylenetetrahydrofolatereductase  NADPH, EC 1.5.1.20
   2 H+ + 5,10-Methylenetetrahydrofolate + NADPH -> 5-Methyltetrahydrofolate + NADP+  (cytosol)
   Genes: WP_053962510.1

12. Dihydrofolate reductase
   7,8-Dihydrofolate + NADP+ <-> NADPH + Folate  (cytosol)

13. Folate reductase, EC 1.5.1.3
   NADPH + Folate -> 7,8-Dihydrofolate + NADP+  (cytosol)
   Genes: IY73_RS02300 [WP_053961639_1]

Subsystem: Folate Metabolism